Ethanolamine degradation in Pseudonocardia hydrocarbonoxydans

Class: Amine and polyamine degradation. Proteins placed by automatic annotation (unreviewed entries).

Member: ethanolamine ammonia-lyase (EC 4.3.1.7). Genes: eutB (PHY01_01540, A0A4Y3WI39), eutC (PHY01_01530, A0A4Y3WIG8)
  ethanolamine = acetaldehyde + NH4(+) [RHEA:15313]
